Organism: Streptococcus pneumoniae TIGR4
Source: SPNE170187Cyc 17.0 (computationally predicted pathway/genome database)

Reactions in order:
1. H2O + lactose => β-D-galactose + β-D-glucose (EC 3.2.1.23)
   enzyme: beta-galactosidase, encoded by SP_0648; located in cell wall
   enzyme: Beta-galactosidase 3, encoded by SP_0060; located in cytoplasm

Genes (2): SP_0648, SP_0060

The pathway described above is: lactose degradation III

Identifier: BGALACT-PWY
Synonyms: lactose degradation 3
Pathway class: Lactose Degradation
Evidence: computational
